Organism: Lotus japonicus
Source: MapMan bin assignment (MapMan store resource 543)

Genes assigned to this bin (1):
- lotjagi4g1v0032700

MapMan bin: Cell division > plastid division > contractile complex > dynamin-like protein (ARC5)
Identifier: 13.5.1.3
Parent bin: Cell division > plastid division > contractile complex
